MapMan bin: Vesicle trafficking > post-Golgi trafficking > clathrin coated vesicle (CCV) machinery > AP-2 cargo adaptor complex > medium subunit mu (AP2M)
Species: Spirodela polyrhiza
Database: MapMan bin assignment (PLAZA 5.0)
Identifier: 22.3.1.3.3
Parent bin: Vesicle trafficking > post-Golgi trafficking > clathrin coated vesicle (CCV) machinery > AP-2 cargo adaptor complex

Genes assigned to this bin (1):
- Spipo5G0061600
